A KEGG organism pathway
Organism: Geospiza fortis (medium ground-finch) (Eukaryotes > Animals > Birds > Passeriformes)
Projected from a reference pathway through KEGG orthologs, so not all of it need apply to this organism.

## Interactions and regulation (reference wiring, genes placed by orthology)
TRAF2/TRAF5 acts indirectly on CHUK/IKBKB (phosphorylation).
CHUK/IKBKB phosphorylates NFKBIA.
ITGB3 activates SRC.
SRC activates SYK.
SYK activates CARD9.
102036739 [TLR2]/102045171 [TLR2] activates MYD88.
MYD88 activates the complex of IRAK4 + TRAF6.
The complex of IRAK4 + TRAF6 activates CHUK and the complex of TAB1/TAB2 + MAP3K7.
The complex of TAB1/TAB2 + MAP3K7 activates CHUK/IKBKB.
CHUK activates IRF7.
IRF7 induces expression of IFNK/102032434 [IFNA] and 102037863 [IFNB]/106631905 [IFNB].
NFKB1 induces expression of 102031819 [BIRC2_3] and NFKB1.
102043273 [C3] binds C5.
TLR3 activates TICAM1.
TICAM1 activates the complex of IRAK4 + TRAF6.
NFKB1 induces expression of IL1B, 102034293 [CCL5], IL6 and IL12B.
RIGI activates MAVS.
MAVS activates the complex of IRAK4 + TRAF6 and TRAF3.
TRAF3 activates the complex of IKBKE + TBK1.
The complex of IKBKE + TBK1 activates IRF7 by phosphorylation.
IFIH1 activates MAVS.
CGAS activates Cyclic GMP-AMP.
Cyclic GMP-AMP activates STING1.
STING1 binds TBK1.
TBK1 activates IRF7.
EIF2AK2 phosphorylates EIF2S1.
PPP1CB/PPP1CA/PPP1CC inhibits EIF2S1 by dephosphorylation.
2-5A activates RNASEL.
IFNK group (IFNK, 102032434 [IFNA], 102037863 [IFNB], 106631905 [IFNB]) activates IFNAR1/IFNAR2.
IFNAR1/IFNAR2 binds JAK1/TYK2.
JAK1/TYK2 activates STAT1 by phosphorylation.
STAT1 induces expression of 102037713 [ZC3HAV1] and EIF2AK2.
IFNG activates IFNGR1/IFNGR2.
IFNGR1/IFNGR2 binds JAK1/JAK2.
JAK1/JAK2 activates STAT1 by phosphorylation.
SOCS3 inhibits JAK1/TYK2.
102039635 [ABCB3] binds the complex of PDIA3 + 102039799 [CALR].
The complex of PDIA3 + 102039799 [CALR] binds FCGRT/102039800 [MHC1].
CD74 binds 102032919 [MHC2]/102043437 [MHC2]/106632136 [MHC2].
SRPK1/102033916 [SRPK1] activates SRSF3 group (SRSF3, SRSF6, SRSF5, SRSF4, SRSF7, 102042172 [SRSF4_5_6], 102038595 [SRSF7]) by phosphorylation.
PIK3CB group (PIK3CB, PIK3CD, PIK3CA, PIK3R1, PIK3R2, PIK3R3) activates Phosphatidylinositol-3,4,5-trisphosphate.
Phosphatidylinositol-3,4,5-trisphosphate activates AKT1/AKT3.
AKT1/AKT3 inhibits the complex of TSC1 + TSC2.
The complex of TSC1 + TSC2 inhibits RHEB.
RHEB activates MTOR.
FASLG activates FAS.
FAS activates FADD.
FADD activates CASP8/102044717 [CASP8].
CASP8/102044717 [CASP8] activates CASP3 and BID.
BID activates BAK1.
BAK1 activates 102033495 [CYC].
102033495 [CYC] activates CASP9.
CASP9 activates CASP3.
TNFRSF1A indirectly activates TRADD.
TRADD activates FADD.
BCL2 inhibits BAK1.
APAF1 activates CASP9.

## Genes
TRAF2 (102033115): TNF receptor associated factor 2 [K03173; EC 2.3.2.27]
TRAF5 (102042050): TNF receptor associated factor 5 [K09849]
IKBKB (102035648): inhibitor of nuclear factor kappa B kinase subunit beta [K07209; EC 2.7.11.10]
CHUK (102042264): conserved helix-loop-helix ubiquitous kinase [K04467; EC 2.7.11.10]
NFKBIA (102042109): NFKB inhibitor alpha [K04734]
NFKB1 (102038208): nuclear factor kappa B subunit 1 [K02580]
102031819: inhibitor of apoptosis protein-like [K16060]
NECTIN1 (102037014): nectin cell adhesion molecule 1 [K06081]
PTPN11 (102033785): protein tyrosine phosphatase, non-receptor type 11 [K07293; EC 3.1.3.48]
ITGB3 (102043377): integrin subunit beta 3 [K06493]
SRC (102044186): SRC proto-oncogene, non-receptor tyrosine kinase [K05704; EC 2.7.10.2]
SYK (102040272): spleen associated tyrosine kinase [K05855; EC 2.7.10.2]
CARD9 (102040607): caspase recruitment domain family member 9 [K12794]
102037863: interferon-like [K05415]
106631905: interferon-like [K05415]
102043273: complement C3-like [K03990]
C5 (102039071): complement C5 [K03994]
102036739: toll-like receptor 2 type-2 [K10159]
102045171: toll-like receptor 2 type-1 [K10159]
MYD88 (102044578): myeloid differentiation primary response 88 [K04729]
IRF7 (102042226): interferon regulatory factor 7 [K09447]
TLR3 (102033361): toll like receptor 3 [K05401]
TICAM1 (102043331): toll like receptor adaptor molecule 1 [K05842]
IRAK4 (102032992): interleukin 1 receptor associated kinase 4 [K04733; EC 2.7.11.1]
TRAF6 (102040197): TNF receptor associated factor 6 [K03175; EC 2.3.2.27]
MAP3K7 (102039929): mitogen-activated protein kinase kinase kinase 7 [K04427; EC 2.7.11.25]
TAB1 (102037151): TGF-beta activated kinase 1 (MAP3K7) binding protein 1 [K04403]
TAB2 (102037601): TGF-beta activated kinase 1/MAP3K7 binding protein 2 [K04404]
IL1B (102041770): interleukin-1 beta [K04519]
102034293: C-C motif chemokine 5-like [K12499]
IL6 (102040265): interleukin 6 [K05405]
IL12B (102044384): interleukin 12B [K05425]
RIGI (102040159): DExD/H-box helicase 58 [K12646; EC 5.6.2.6]
IFIH1 (102040357): interferon induced with helicase C domain 1 [K12647; EC 5.6.2.6]
MAVS (102037502): mitochondrial antiviral signaling protein [K12648]
TRAF3 (102033090): TNF receptor associated factor 3 [K03174]
IKBKE (102043917): inhibitor of nuclear factor kappa B kinase subunit epsilon [K07211; EC 2.7.11.10]
TBK1 (102044344): TANK binding kinase 1 [K05410; EC 2.7.11.10]
102032434: interferon alpha-2-like [K05414]
IFNK (102045642): interferon kappa [K05414]
CGAS (102042126): Mab-21 domain containing 1 [K17834; EC 2.7.7.86]
STING1 (102032619): transmembrane protein 173 [K12654]
PPP1CB (102032151): protein phosphatase 1 catalytic subunit beta [K06269; EC 3.1.3.16]
PPP1CA (102039437): serine/threonine-protein phosphatase PP1-alpha catalytic subunit [K06269; EC 3.1.3.16]
PPP1CC (102042078): protein phosphatase 1 catalytic subunit gamma [K06269; EC 3.1.3.16]
EIF2AK2 (102039637): eukaryotic translation initiation factor 2 alpha kinase 2 [K16195; EC 2.7.11.1]
EIF2S1 (102041037): eukaryotic translation initiation factor 2 subunit alpha [K03237]
EIF2B1 (102037494): eukaryotic translation initiation factor 2B subunit alpha [K03239]
EIF2B2 (102032650): eukaryotic translation initiation factor 2B subunit beta [K03754]
EIF2B3 (102037436): eukaryotic translation initiation factor 2B subunit gamma [K03241]
EIF2B4 (102044999): eukaryotic translation initiation factor 2B subunit delta [K03680]
EIF2B5 (102043845): eukaryotic translation initiation factor 2B subunit epsilon [K03240]
RNASEL (102040751): ribonuclease L [K01165]
HCFC2 (102035089): host cell factor C2 [K27390]
POU2F3 (102037345): POU class 2 homeobox 3 [K09364]
POU2F1 (102039933): POU class 2 homeobox 1 [K09364]
IFNAR1 (102044653): interferon alpha and beta receptor subunit 1 [K05130]
IFNAR2 (102042202): interferon alpha and beta receptor subunit 2 [K05131]
SOCS3 (102044994): suppressor of cytokine signaling 3 [K04696]
JAK1 (102041288): Janus kinase 1 [K11217; EC 2.7.10.2]
TYK2 (102043770): tyrosine kinase 2 [K11219; EC 2.7.10.2]
STAT1 (102036007): signal transducer and activator of transcription 1 [K11220]
102037713: poly [ADP-ribose] polymerase 12-like [K28004]
IFNG (102042890): interferon gamma [K04687]
IFNGR1 (102034996): interferon gamma receptor 1 [K05132]
IFNGR2 (102044820): interferon gamma receptor 2 [K05133]
JAK2 (102037786): Janus kinase 2 [K04447; EC 2.7.10.2]
102039635: antigen peptide transporter 2-like [K05654; EC 7.4.2.14]
PDIA3 (102038630): protein disulfide isomerase family A member 3 [K08056; EC 5.3.4.1]
102039799: calreticulin-like [K08057]
FCGRT (102034923): Fc fragment of IgG receptor and transporter [K06751]
102039800: class I histocompatibility antigen, F10 alpha chain-like [K06751]
102032919: HLA class II histocompatibility antigen, DRB1-14 beta chain-like [K06752]
102043437: class II histocompatibility antigen, B-L beta chain-like [K06752]
106632136: HLA class II histocompatibility antigen, DM beta chain-like [K06752]
CD74 (102040997): CD74 molecule [K06505]
PIK3CB (102040845): phosphatidylinositol-4,5-bisphosphate 3-kinase catalytic subunit beta [K00922; EC 2.7.1.153]
PIK3CD (102040853): phosphatidylinositol-4,5-bisphosphate 3-kinase catalytic subunit delta [K00922; EC 2.7.1.153]
PIK3CA (102042284): phosphatidylinositol-4,5-bisphosphate 3-kinase catalytic subunit alpha [K00922; EC 2.7.1.153]
PIK3R1 (102032353): phosphoinositide-3-kinase regulatory subunit 1 [K02649]
PIK3R2 (102035891): phosphoinositide-3-kinase regulatory subunit 2 [K02649]
PIK3R3 (102039817): phosphoinositide-3-kinase regulatory subunit 3 [K02649]
AKT1 (102036745): AKT serine/threonine kinase 1 [K04456; EC 2.7.11.1]
AKT3 (102036791): AKT serine/threonine kinase 3 [K04456; EC 2.7.11.1]
TSC1 (102040493): tuberous sclerosis 1 [K07206]
TSC2 (102039715): tuberous sclerosis 2 [K07207]
RHEB (102045581): Ras homolog enriched in brain [K07208]
MTOR (102034190): mechanistic target of rapamycin [K07203; EC 2.7.11.1]
102033916: SRSF protein kinase 1-like [K15409; EC 2.7.11.1]
SRPK1 (102041995): SRSF protein kinase 1 [K15409; EC 2.7.11.1]
SRSF3 (102041310): serine and arginine rich splicing factor 3 [K12892]
SRSF6 (102033517): serine/arginine-rich splicing factor 6 [K12893]
SRSF5 (102034095): serine and arginine rich splicing factor 5 [K12893]
SRSF4 (102037958): serine and arginine rich splicing factor 4 [K12893]
102042172: serine/arginine-rich splicing factor 5-like [K12893]
102038595: serine/arginine-rich splicing factor 7-like [K12896]
SRSF7 (102038764): serine and arginine rich splicing factor 7 [K12896]
ALYREF (102032472): Aly/REF export factor [K12881]
FASLG (102045588): Fas ligand [K04389]
FAS (102033034): Fas cell surface death receptor [K04390]
TNFRSF1A (102036131): TNF receptor superfamily member 1A [K03158]
TRADD (102042632): TNFRSF1A associated via death domain [K03171]
FADD (102042362): Fas associated via death domain [K02373]
CASP8 (102044546): caspase-8-like [K04398; EC 3.4.22.61]
102044717: caspase-8-like [K04398; EC 3.4.22.61]
BID (102036429): BH3 interacting domain death agonist [K04726]
BAK1 (102040914): BCL2 antagonist/killer 1 [K14021]
BCL2 (102032008): BCL2, apoptosis regulator [K02161]
BCL2L1 (102036419): BCL2 like 1 [K04570]
102033495: cytochrome c [K08738]
APAF1 (102039129): apoptotic peptidase activating factor 1 [K02084]
CASP9 (102039030): caspase 9 [K04399; EC 3.4.22.62]
CASP3 (102035830): caspase 3 [K02187; EC 3.4.22.56]

Name of this pathway: Herpes simplex virus 1 infection - Geospiza fortis (medium ground-finch)
KEGG pathway gfr05168
Class: Human Diseases > Infectious disease: viral
